Neuroactive ligand-receptor interaction - Bombus pascuorum (common carder bee)
KEGG pathway bpas04080
Organism: Bombus pascuorum (common carder bee) (Eukaryotes > Animals > Insects > Hymenoptera)
Genes are placed on KEGG's reference pathway by orthology. The organism may not use every step.
Class: Environmental Information Processing > Signaling molecules and interaction

## Interactions and regulation (reference wiring, genes placed by orthology)
- Key: -> activation, -| inhibition, => induced expression, =| repressed expression, --- binding, -+- dissociation, ..> indirect effect, -/- lost interaction, ... state change.
- Acetylcholine -> mAChR-B/mAChR-A
- Dopamine -> Dop1/Dop2R/Dop1R2
- Calcitonin -> Dh31-R
- N-Acetylaspartylglutamate -> Nmdar1/Nmdar2/132914391 [GRIN3A]
- 4-Aminobutanoate -> Lcch3
- Serotonin -> 5-HT1 group (5-HT1, 5-HT2A, 5-HT2B, 132906528 [HTR7])
- L-Glutamate -> GluRIB group (GluRIB, Nmdar1, Nmdar2, 132914391 [GRIN3A])
- L-Aspartate -> GluRIB group
- L-Cysteate -> GluRIB group
- L-Homocysteic acid -> GluRIB group
- Bombesin -> 132911287 [BRS3]/132911288 [BRS3]
- Prostaglandin E2 -> 132910991 [PTGER4]
- Porphyrin -> Tspo
- L-Glutamate/L-Aspartate/L-Cysteate -> mGluR/132911090 [GRM7]/132913252 [GRM8]
- Adenosine -> 132904609 [ADORA1]/132905302 [ADORA2A]
- 4-Aminobutanoate -> GABA-B-R1/GABA-B-R3/GABA-B-R2
- Progesterone -> MSBP
- Progesterone -> MSBP

## Genes
- 132908229: chymotrypsin-2-like [K01312; EC 3.4.21.4]
- 132911558: trypsin-7-like [K01312; EC 3.4.21.4]
- 132911574: trypsin-2-like [K01312; EC 3.4.21.4]
- 132911782: trypsin-3-like [K01312; EC 3.4.21.4]
- 132912143: trypsin 3A1-like [K01312; EC 3.4.21.4]
- 132916050: trypsin-4-like [K01312; EC 3.4.21.4]
- mAChR-B (132906315): muscarinic acetylcholine receptor M4 [K04131]
- mAChR-A (132914527): muscarinic acetylcholine receptor DM1 [K04131]
- Dop1 (132912135): dopamine receptor 1-like isoform X1 [K04144]
- Dop2R (132906258): dopamine D2-like receptor isoform X1 [K04145]
- Dop1R2 (132912047): dopamine receptor 2 [K04148]
- 5-HT1 (132911267): 5-hydroxytryptamine receptor-like isoform X1 [K04153]
- 5-HT2A (132905963): 5-hydroxytryptamine receptor 2B isoform X1 [K04157]
- 5-HT2B (132909295): 5-hydroxytryptamine receptor 1A [K04157]
- 132906528: 5-hydroxytryptamine receptor 1-like [K04163]
- 132911287: neuropeptide CCHamide-1 receptor-like [K04170]
- 132911288: neuropeptide CCHamide-2 receptor-like [K04170]
- 132909490: uncharacterized protein LOC132909490 [K04200]
- TkR86C (132908998): tachykinin-like peptides receptor 86C isoform X1 [K04224]
- 132911691: tachykinin-like peptides receptor 99D isoform X1 [K04224]
- 132910053: orexin receptor type 2-like [K04239]
- 132910991: prostaglandin E2 receptor EP2 subtype isoform X1 [K04261]
- 132904609: adenosine receptor A1-like [K04265]
- 132905302: adenosine receptor A2b-like [K04266]
- AkhR (132906462): adipokinetic hormone/corazonin-related peptide receptor variant I [K04280]
- Crzr (132906705): gonadotropin-releasing hormone receptor [K04280]
- ETHR (132904477): growth hormone secretagogue receptor type 1 isoform X1 [K04284]
- Dh31-R (132907254): calcitonin gene-related peptide type 1 receptor-like isoform X1 [K04577]
- Dh44-R1 (132905699): diuretic hormone receptor-like isoform X1 [K04578]
- 132906101: secretin receptor-like [K04585]
- 132914828: parathyroid hormone/parathyroid hormone-related peptide receptor-like isoform X1 [K04585]
- mGluR (132907381): metabotropic glutamate receptor [K04606]
- 132911090: metabotropic glutamate receptor 6-like [K04609]
- 132913252: metabotropic glutamate receptor 7-like isoform X1 [K04610]
- GABA-B-R1 (132905242): gamma-aminobutyric acid type B receptor subunit 1 isoform X1 [K04615]
- GABA-B-R3 (132910175): uncharacterized protein LOC132910175 isoform X1 [K04615]
- GABA-B-R2 (132913961): gamma-aminobutyric acid type B receptor subunit 2 isoform X1 [K04615]
- 132907693: neuropeptides capa receptor-like [K05052]
- 132907694: neuropeptides capa receptor-like isoform X1 [K05052]
- 132909644: pyrokinin-1 receptor-like [K05052]
- 132914310: pyrokinin-1 receptor-like [K05052]
- Lcch3 (132915105): gamma-aminobutyric acid receptor subunit beta-like [K05181]
- GluRIB (132916216): glutamate receptor 3 [K05199]
- Nmdar1 (132905089): glutamate receptor ionotropic, NMDA 1 [K05208]
- Nmdar2 (132916863): glutamate receptor ionotropic, NMDA 2B [K05210]
- 132914391: glutamate receptor ionotropic, NMDA 3A [K05213]
- Tspo (132904887): translocator protein [K05770]
- 132912006: neuropeptide SIFamide receptor-like [K08375]
- CCAP-R (132915484): cardioacceleratory peptide receptor isoform X1 [K08376]
- MSBP (132908090): membrane-associated progesterone receptor component [K17278]
- 132913638: Ly-6/uPAR domain-containing protein 6B [K25368]
